# Protein homeostasis > ubiquitin-proteasome system > ubiquitin-fold protein conjugation > Cullin-based ubiquitylation complexes > CUL3-BTB E3 ubiquitin ligase complexes > BTB/POZ substrate adaptor activities > substrate adaptor (AHT)

Organism: Oryza alta
Source: MapMan bin assignment (PLAZA 5.0)

Genes assigned to this bin (11):
GWHGAZTO010130, GWHGAZTO013365, GWHGAZTO042882, GWHGAZTO046328, GWHGAZTO049133, GWHGAZTO062382, GWHGAZTO065351, GWHGAZTO090528, GWHGAZTO093253, GWHGAZTO095396, GWHGAZTO095767

Identifier: 19.2.2.8.2.2.7
Parent bin: Protein homeostasis > ubiquitin-proteasome system > ubiquitin-fold protein conjugation > Cullin-based ubiquitylation complexes > CUL3-BTB E3 ubiquitin ligase complexes > BTB/POZ substrate adaptor activities
